3-deoxy-D-manno-octulosonate biosynthesis in Indolivaga macrotermitis

Class: Carbohydrate biosynthesis. Proteins placed by automatic annotation (unreviewed entries).

Sub-pathway: 3-deoxy-D-manno-octulosonate from D-ribulose 5-phosphate
Step 2 of 3: 3-deoxy-8-phosphooctulonate synthase (EC 2.5.1.55). Genes: SAMN05444362_105143 (A0A1M5AS35)
  D-arabinose 5-phosphate + phosphoenolpyruvate + H2O = 3-deoxy-alpha-D-manno-2-octulosonate-8-phosphate + phosphate [RHEA:14053]
